Organism: Uria aalge. Proteins placed by automatic annotation (unreviewed entries).

Member: phosphatidylinositol-4,5-bisphosphate 3-kinase (EC 2.7.1.153); non-specific serine/threonine protein kinase (EC 2.7.11.1); phosphatidylinositol 3-kinase (EC 2.7.1.137); phosphatidylinositol-4-phosphate 3-kinase (EC 2.7.1.154). Genes: Pik3cg (URIAAL_R02172, A0A7L3TRN1)
  a 1,2-diacyl-sn-glycero-3-phospho-(1D-myo-inositol-4,5-bisphosphate) + ATP = a 1,2-diacyl-sn-glycero-3-phospho-(1D-myo-inositol-3,4,5-trisphosphate) + ADP + H(+) [RHEA:21292]
  L-seryl-[protein] + ATP = O-phospho-L-seryl-[protein] + ADP + H(+) [RHEA:17989]
  a 1,2-diacyl-sn-glycero-3-phospho-(1D-myo-inositol) + ATP = a 1,2-diacyl-sn-glycero-3-phospho-(1D-myo-inositol-3-phosphate) + ADP + H(+) [RHEA:12709]
  a 1,2-diacyl-sn-glycero-3-phospho-(1D-myo-inositol 4-phosphate) + ATP = a 1,2-diacyl-sn-glycero-3-phospho-(1D-myo-inositol-3,4-bisphosphate) + ADP + H(+) [RHEA:18373]
Member: phosphatidylinositol-4,5-bisphosphate 3-kinase (EC 2.7.1.153); phosphatidylinositol 3-kinase (EC 2.7.1.137). Genes: Pik3cd (URIAAL_R00749, A0A7L3TPR4)
  a 1,2-diacyl-sn-glycero-3-phospho-(1D-myo-inositol-4,5-bisphosphate) + ATP = a 1,2-diacyl-sn-glycero-3-phospho-(1D-myo-inositol-3,4,5-trisphosphate) + ADP + H(+) [RHEA:21292]
  1-octadecanoyl-2-(5Z,8Z,11Z,14Z)-eicosatetraenoyl-sn-glycero-3-phospho-1D-myo-inositol 4,5-bisphosphate + ATP = 1-octadecanoyl-2-(5Z,8Z,11Z,14Z-eicosatetraenoyl)-sn-glycero-3-phospho-(1D-myo-inositol 3,4,5-triphosphate) + ADP + H(+) [RHEA:43396]
  a 1,2-diacyl-sn-glycero-3-phospho-(1D-myo-inositol) + ATP = a 1,2-diacyl-sn-glycero-3-phospho-(1D-myo-inositol-3-phosphate) + ADP + H(+) [RHEA:12709]

Pathway: phosphatidylinositol phosphate biosynthesis (phospholipid metabolism) in Uria aalge.
